One subsystem of Gut microbiome atlas model msp_1727, a genome-scale metabolic model of unclassified Alistipes (metagenomic species pangenome msp_1727): 6 reactions.
The model file names no subsystems; reactions are grouped by the subsystem or pathway that their identifiers have in BiGG, VMH, KEGG or MetaCyc, so a group may be only a fragment of its pathway.

reaction | equation | compartment | EC | gene rule | PMID
myo-Inositol 4-phosphate phosphahydrolase | H2O + Inositol 4-phosphate => Phosphate + H+ + L-Inositol | cytosol | 3.1.3.25 | - | -
2,4,6/3,5-Pentahydroxycyclohexanone hydro-lyase | 2-Inosose => H2O + DKDI | cytosol | 4.2.1.44 | - | -
D-myo-Inositol 1,3,4,5-tetrakisphosphate 3-phosphohydrolase | H2O + Inositol 1,3,4,5-tetrakisphosphate => Phosphate + H+ + Ins(1,4,5)P3 | cytosol | 3.1.3.62 | - | -
1-Phosphatidyl-D-myo-inositol inositolphosphohydrolase | H2O + 1-Phosphatidyl-myo-inositol => Inositol 1-phosphate + 1,2-Diacyl-sn-glycerol | cytosol | 3.1.4.3, 4.6.1.13 | - | -
myo-Inositol 1-phosphate phosphahydrolase | H2O + Inositol 1-phosphate => Phosphate + H+ + L-Inositol | cytosol | 3.1.3.25 | - | -
ATP:1-Phosphatidyl-1D-myo-inositol 4-phosphotransferase | ATP + 1-Phosphatidyl-myo-inositol => ADP + Phosphatidylinositol 4-phosphate | cytosol | 2.7.1.67 | - | -

Subsystem: Inositol phosphate metabolism